Basal Ganglia Hemorrhage
Mus musculus, Rat Genome Database disease ontology annotations

Bleeding within the subcortical regions of cerebral hemispheres (BASAL GANGLIA). It is often associated with HYPERTENSION or ARTERIOVENOUS MALFORMATIONS. Clinical manifestations may include HEADACHE; DYSKINESIAS; and HEMIPARESIS.

Identifier: DOID:9002599
Synonyms: Basal Ganglionic Hemorrhage; Hematoma, Basal Ganglia
Parent terms: is a basal ganglia cerebrovascular disease; is a Cerebral Hemorrhage
Evidence codes: ISO sequence orthology

Genes annotated directly (1):
- Gsn (gelsolin): severity, ISO PMID:23142649
